Organism: Oryza sativa Kitaake
Source: MapMan bin assignment (PLAZA 5.0)

Genes assigned to this bin (1):
- OsKitaake02g351100

MapMan bin: DNA damage response > base excision repair (BER) > methyladenine-DNA glycosylase (MAG)
Identifier: 14.5.3
Parent bin: DNA damage response > base excision repair (BER)
